Propanoate metabolism in Yersinia rohdei ATCC 43380
Subsystem of AGORA2 Yersinia rohdei ATCC 43380, a genome-scale metabolic model of Yersinia rohdei ATCC 43380, version 2.01. It holds 11 reactions and 15 genes.

1. 3-Hydroxypropionate Dehydrogenase, EC 1.1.1.59
   3-hydroxypropionate + NAD+ <=> H+ + 3-oxopropanoate + NADH  (cytosol)
   Genes: g.2092.peg.2190

2. 3-Oxopropanoate:NADP+ oxidoreductase (decarboxylating, CoA-acetylating)
   CoA + 3-oxopropanoate + NADP+ <=> H+ + Malonyl-CoA + NADPH  (cytosol)
   Genes: g.2092.peg.1689 or g.2092.peg.1987

3. Malonyl CoA pyruvate carboxytransferase
   Malonyl-CoA + Pyruvate <=> Acetyl-CoA + Oxaloacetate  (cytosol)
   Genes: g.2092.peg.1765

4. 2-Methylcitrate Synthase, EC 2.3.3.5
   H2O + Oxaloacetate + Propanoyl-CoA => 2-methylcitrate(3-) + CoA + H+  (cytosol)
   Genes: g.2092.peg.2568

5. S 2 Methyl 3 oxopropanoyl CoA pyruvate carboxyltransferase
   (S)-methylmalonyl-CoA(5-) + Pyruvate <=> Oxaloacetate + Propanoyl-CoA  (cytosol)
   Genes: g.2092.peg.1765

6. Phosphate acetyltransferase, EC 2.3.1.8
   phosphate + Propanoyl-CoA => CoA + Propanoyl phosphate  (cytosol)
   Genes: g.2092.peg.1572

7. Propionate kinase, EC 2.7.2.1
   ADP + Propanoyl phosphate <=> ATP + Propionate  (cytosol)
   Genes: g.2092.peg.1516

8. Acetate Coenzyme A Ligase (ADP-Forming), EC 6.2.1.13
   ATP + CoA + Propionate => ADP + phosphate + Propanoyl-CoA  (cytosol)
   Genes: g.2092.peg.2602 and unknown gene

9. Acetoacetyl Coenzyme A:Acetate Coa-Transferase, EC 6.2.1.16
   Acetoacetate + ATP + CoA => Acetoacetyl-CoA + AMP + Diphosphate  (cytosol)
   Genes: unknown gene and (g.2092.peg.2328 or g.2092.peg.3411 or g.2092.peg.1570)

10. Methylmalonyl-CoA mutase, EC 5.4.99.2
   Succinyl-CoA <=> (R)-methylmalonyl-CoA(5-)  (cytosol)
   Genes: g.2092.peg.1917

11. 2-Oxobutanoate formate lyase, EC 2.3.1.54
   2-Oxobutanoate + CoA => Formate + Propanoyl-CoA  (cytosol)
   Genes: g.2092.peg.2487 or g.2092.peg.3001 or g.2092.peg.369

Genes: g.2092.peg.2190, g.2092.peg.2328, g.2092.peg.3411, g.2092.peg.1570, g.2092.peg.2602, g.2092.peg.1765, g.2092.peg.2568, g.2092.peg.1917, g.2092.peg.1689, g.2092.peg.1987, g.2092.peg.2487, g.2092.peg.3001, g.2092.peg.369, g.2092.peg.1516, g.2092.peg.1572